One subsystem of AGORA2 Acinetobacter radioresistens WC A 157, a genome-scale metabolic model of Acinetobacter radioresistens WC A 157, version 2.01: 8 reactions and 13 genes.

reaction | equation | compartment | EC | gene rule | PMID
(5-L-Glutamyl)-L-amino-acid 5-glutamyltransferase (cyclizing) | L-gamma-Glutamyl-L-amino acid <-> 5-oxoprolinate + L-2-Amino acid | cytosol | - | WP_005406797.1 | -
Alanyl Aminopeptidase (Cys-Gly) | L-cysteinylglycine + Water -> L-cysteine + Glycine | cytosol | 3.4.11.1, 3.4.11.2, 3.4.11.23, 3.4.13.-, 3.4.13.18 | (ACINWCA157_RS00910 or ACINWCA157_RS10670 or map) or ACINWCA157_RS03640 or ACINWCA157_RS07180 | -
Gamma-Glutamylcysteine Synthetase | ATP + L-cysteine + L-glutamate -> ADP + gamma-L-Glutamyl-L-cysteine + proton + hydrogenphosphate | cytosol | 6.3.2.2 | WP_034429144.1 or ACINWCA157_RS12520 | -
Glutathione Synthetase | ATP + gamma-L-Glutamyl-L-cysteine + Glycine -> ADP + Reduced glutathione + proton + hydrogenphosphate | cytosol | 6.3.2.3 | ACINWCA157_RS12590 | -
Glutathione: 15-HPETE oxidoreductase | 15(S)-HPETE(1-) + 2 Reduced glutathione <-> Oxidized glutathione + Water + (15S)-15-Hydroxy-5,8,11-cis-13-trans-eicosatetraenoate | cytosol | - | DOM24_RS08090 or ACINWCA157_RS03880 or DOM24_RS00515 | -
Glutathione Peroxidase | 2 Reduced glutathione + Hydrogen peroxide -> Oxidized glutathione + 2 Water | cytosol | 1.11.1.9 | (DOM24_RS00515 or DOM24_RS08090 or ACINWCA157_RS03880) or (DOM24_RS08090 or ACINWCA157_RS03880 or DOM24_RS00515) | -
(5-L-Glutamyl)-L-Amino-Acid 5-Glutamyltransferase (Cyclizing) | gamma-L-Glutamyl-L-cysteine -> 5-oxoprolinate + L-cysteine | cytosol | 2.3.2.4 | WP_005406797.1 | -
trypanothione:hydroperoxide oxidoreductase | N1,N8-Bis(glutathionyl)spermidine + Hydroperoxide <-> Water + ROH + Trypanothione disulfide | cytosol | - | DOM24_RS09435 | -

Subsystem: Glutathione metabolism